# Edwardsiella anguillarum R18-08

Carbohydrate-active enzymes of this genome, by CAZy family (locus or protein name [GenBank protein]).
Taxonomy ID: 1821960
Lineage: cellular organisms; Bacteria; Pseudomonadati; Pseudomonadota; Gammaproteobacteria; Enterobacterales; Hafniaceae; Edwardsiella
Glycoside Hydrolases (GH) in 43 proteins; GlycosylTransferases (GT) in 49 proteins; Polysaccharide Lyases (PL) in 2 proteins; Carbohydrate Esterases (CE) in 3 proteins; Carbohydrate-Binding Modules (CBM) in 7 proteins

GH1
  MQ088_16975 [WHP87219.1]
GH2
  MQ088_17225 (UidA) [WHP87263.1]
  MQ088_10560 [WHP86047.1]
GH3
  MQ088_10215 (NagZ) [WHP85982.1]
  MQ088_00100 [WHP87733.1]
  MQ088_16465 [WHP87128.1]
  MQ088_13155 (BglX) [WHP86543.1]
GH4
  MQ088_17175 [WHP87255.1]
  MQ088_10485 [WHP86032.1]
GH8
  MQ088_18915 (BcsZ) [WHP87569.1]
GH13
  MQ088_09255 [WHP89574.1]
GH18+GH18
  MQ088_09180 [WHP89330.1]
GH19
  MQ088_03955 [WHP88414.1]
GH20
  MQ088_14925 [WHP89611.1]
GH23
  MQ088_15175 [WHP86905.1]
  MQ088_01185 (MltC) [WHP87917.1]
  MQ088_08715 [WHP89247.1]
  MQ088_04820 [WHP88559.1]
  MQ088_02575 (SltY) [WHP89494.1]
  MQ088_11130 [WHP86158.1]
  MQ088_03685 (MltF) [WHP88370.1]
GH23+CBM50+CBM50
  MQ088_16245 (MltD) [WHP87097.1]
GH33
  MQ088_06625 (fragment) [WHP88883.1]
  MQ088_06620 (fragment) [WHP88882.1]
GH73
  MQ088_06535 (FlgJ) [WHP88866.1]
GH77
  MQ088_18555 (MalQ) [WHP87501.1]
GH102
  MQ088_03420 (MltA) [WHP88319.1]
GH103
  MQ088_14340 (MltB) [WHP86760.1]
GH104
  MQ088_11230 [WHP86178.1]
GH105
  MQ088_14475 [WHP86784.1]
GH108
  MQ088_08990 [WHP89296.1]
  MQ088_13795 [WHP86667.1]
  MQ088_11515 [WHP86232.1]
  MQ088_14085 [WHP86719.1]
  MQ088_07130 [WHP88966.1]
GH154
  MQ088_14460 [WHP86781.1]
GH186
  MQ088_06145 [WHP89536.1]
GHnc
  MQ088_19820 [WHP89692.1]
  MQ088_17675 [WHP87345.1]
  MQ088_11835 (MltG) [WHP86293.1]
GT2
  MQ088_00215 [WHP87756.1]
  MQ088_10540 [WHP86043.1]
  MQ088_06330 [WHP88832.1]
  MQ088_04535 [WHP88506.1]
  MQ088_18925 (BcsA) [WHP87571.1]
  MQ088_06150 (MdoH) [WHP88797.1]
  MQ088_06320 [WHP88830.1]
  MQ088_10575 [WHP86050.1]
  MQ088_10625 [WHP86060.1]
  MQ088_06965 (ArnC) [WHP88938.1]
GT4
  MQ088_06345 [WHP88835.1]
  MQ088_00230 [WHP87759.1]
  MQ088_00250 [WHP87763.1]
  MQ088_00255 [WHP87764.1]
  MQ088_06335 [WHP88833.1]
  MQ088_00225 [WHP87758.1]
  MQ088_10635 [WHP86062.1]
  MQ088_06340 [WHP88834.1]
  MQ088_00245 [WHP87762.2]
  MQ088_10630 [WHP86061.1]
  MQ088_07695 [WHP89066.1]
GT5
  MQ088_18580 (GlgA) [WHP87506.1]
GT9
  MQ088_00235 (RfaQ) [WHP87760.1]
  MQ088_00265 (RfaC) [WHP87766.1]
  MQ088_00270 (RfaF) [WHP87767.1]
GT19
  MQ088_03575 (LpxB) [WHP88350.1]
GT25
  MQ088_12670 [WHP86453.1]
  MQ088_12665 [WHP86452.1]
GT26
  MQ088_00425 (RffM) [WHP87796.1]
GT28
  MQ088_03050 (MurG) [WHP88252.1]
GT30
  MQ088_00220 (WaaA) [WHP87757.1]
GT35
  MQ088_15295 (GlgP) [WHP86929.1]
  MQ088_18550 (MalP) [WHP87500.1]
  MQ088_18585 (GlgP) [WHP89640.1]
GT51
  MQ088_03320 (MrcB) [WHP88303.1]
  MQ088_02520 (MtgA) [WHP88160.1]
  MQ088_18375 (MrcA) [WHP87468.1]
GT52
  MQ088_06370 [WHP88840.1]
GT56
  MQ088_00415 [WHP87794.1]
GT73
  MQ088_13145 [WHP86541.1]
GT82
  MQ088_06400 [WHP88845.1]
GT83
  MQ088_06980 (ArnT) [WHP88941.1]
GT119
  MQ088_15125 (MrdB) [WHP86895.1]
  MQ088_03045 (FtsW) [WHP89500.1]
GT120
  MQ088_00420 (WzyE) [WHP87795.1]
GT121
  MQ088_12590 [WHP86438.1]
  MQ088_00260 [WHP87765.1]
GT134
  MQ088_06325 [WHP88831.1]
GTnc
  MQ088_06245 [WHP88815.1]
PL8
  MQ088_16720 [WHP87175.1]
  MQ088_16725 [WHP87176.1]
CE9
  MQ088_14480 (NagA) [WHP86785.1]
  MQ088_14955 (NagA) [WHP86868.1]
CE11
  MQ088_03080 (LpxC) [WHP88258.1]
CBM34+GH13
  MQ088_05160 (MalZ) [WHP88621.1]
CBM48+GH13
  MQ088_18565 (GlgB) [WHP87503.1]
  MQ088_18570 (GlgX) [WHP87504.1]
CBM50
  MQ088_08060 (MepM) [WHP89131.1]
  MQ088_16520 (NlpD) [WHP89619.1]
CBM50+CBM50
  MQ088_01610 (AmiB) [WHP89485.1]